One subsystem of AGORA2 Corynebacterium bouchesdurhonense DSM 100846, a genome-scale metabolic model of Corynebacterium bouchesdurhonense DSM 100846, version 2.01: 16 reactions and 10 genes.

reaction | equation | compartment | EC | gene rule | PMID
aconitase (half-reaction A, Citrate hydro-lyase) | Citrate <-> cis-Aconitate + H2O | cytosol | 4.2.1.3 | BN4252_RS03160 | -
aconitase (half-reaction B, Isocitrate hydro-lyase) | cis-Aconitate + H2O <-> Isocitrate | cytosol | 4.2.1.3 | BN4252_RS03160 | -
Oxaloacetate synthase, reversible | Citrate + CoA + H+ <-> Acetyl-CoA + H2O + Oxaloacetate | cytosol | 2.3.3.1, 2.3.3.3, 4.1.3.7 | BN4252_RS10060 | -
Malate Dehydrogenase | L-malate + NAD+ <-> H+ + NADH + Oxaloacetate | cytosol | 1.1.1.299, 1.1.1.37 | BN4252_RS01685 | -
pyruvate carboxylase | ATP + Bicarbonate + Pyruvate -> ADP + H+ + Oxaloacetate + phosphate | cytosol | 6.4.1.1 | BN4252_RS09340 | -
succinyl-CoA:enzyme N6-(dihydrolipoyl)lysine S-succinyltransferase, irreversible | dihydrolipoamide + Succinyl-CoA -> S-Succinyldihydrolipoamide + CoA | cytosol | - | BN4252_RS06095 | -
3-Carboxy-1-hydroxypropyl-ThPP:lipoamide | 3-Carboxy-1-hydroxypropyl-ThPP + lipoamide <-> S-Succinyldihydrolipoamide + Thiamine diphosphate | cytosol | 1.2.4.2 | BN4252_RS06095 | -
2-oxoglutarate dehydrogenase | 2-Oxoglutarate + H+ + Thiamine diphosphate -> 3-Carboxy-1-hydroxypropyl-ThPP + CO2 | cytosol | 1.2.4.2 | BN4252_RS06095 | -
fumarate reductase | Fumarate + Menaquinol 8 -> Menaquinone 8 + Succinate | cytosol | 1.3.99.1 | - | -
Malate dehydrogenase (menaquinone 8 as acceptor) | L-malate + Menaquinone 8 -> Menaquinol 8 + Oxaloacetate | cytosol | 1.1.5.4 | BN4252_RS03810 | -
succinate dehydrogenase (irreversible) | Ubiquinone-8 + Succinate -> Fumarate + Ubiquinol-8 | cytosol | 1.3.5.2 | BN4252_RS08145 or BN4252_RS08155 or BN4252_RS08150 | -
fumarate reductase | 2-Demethylmenaquinol 8 + Fumarate -> 2-Demethylmenaquinone 8 + Succinate | cytosol | 1.3.99.1 | - | -
fumarate reductase | Fumarate + Ubiquinol-8 -> Ubiquinone-8 + Succinate | cytosol | 1.3.99.1 | - | -
Fumarase | Fumarate + H2O <-> L-malate | cytosol | 4.2.1.2 | BN4252_RS10820 | -
(S)-Malate:FAD oxidoreductase, irreversible | FAD + L-malate -> FADH2 + Oxaloacetate | cytosol | - | BN4252_RS03810 | -
Malate dehydrogenase (ubiquinone 8 as acceptor) | L-malate + Ubiquinone-8 -> Oxaloacetate + Ubiquinol-8 | cytosol | 1.1.5.4 | BN4252_RS03810 | -

Genes: BN4252_RS06095, BN4252_RS03160, BN4252_RS10820, BN4252_RS03810, BN4252_RS01685, BN4252_RS10060, BN4252_RS09340, BN4252_RS08145, BN4252_RS08155, BN4252_RS08150

Subsystem: Citric acid cycle